One subsystem of EMBL GEMs Pseudoclavibacter soli DSM 23366, a genome-scale metabolic model of Pseudoclavibacter soli DSM 23366: 15 reactions and 11 genes.
The model file names no subsystems; reactions are grouped by the subsystem or pathway that their identifiers have in BiGG, VMH, KEGG or MetaCyc, so a group may be only a fragment of its pathway.

reaction | equation | compartment | EC | gene rule | PMID
Acetolactate synthase | H+ + 2 Pyruvate => (S)-2-Acetolactate + CO2 | cytosol | 2.2.1.6 | WP_036961501.1 or (WP_028244773.1 and WP_028244774.1) | -
Ketol-acid reductoisomerase (2,3-dihydroxy-3-methylbutanoate) | (R)-2,3-Dihydroxy-3-methylbutanoate + NADP+ <=> (S)-2-Acetolactate + H+ + NADPH | cytosol | 1.1.1.86 | WP_028244772.1 | -
Dihydroxy-acid dehydratase (2,3-dihydroxy-3-methylbutanoate) | (R)-2,3-Dihydroxy-3-methylbutanoate => 3-Methyl-2-oxobutanoate + H2O | cytosol | 4.2.1.9 | WP_028244929.1 | -
2-isopropylmalate synthase | 3-Methyl-2-oxobutanoate + Acetyl-CoA + H2O => 3-Carboxy-3-hydroxy-4-methylpentanoate + CoA + H+ | cytosol | 2.3.3.13 | WP_028244905.1 | -
2-isopropylmalate hydratase | 2-Isopropylmaleate + H2O <=> 3-Carboxy-3-hydroxy-4-methylpentanoate | cytosol | 4.2.1.33 | WP_028245075.1 and WP_084626996.1 | -
Valine transaminase | 2-Oxoglutarate + L-Valine <=> 3-Methyl-2-oxobutanoate + L-Glutamate | cytosol | 2.6.1.6 | WP_036960305.1 | -
Isoleucine transaminase | 2-Oxoglutarate + L-Isoleucine <=> (S)-3-Methyl-2-oxopentanoate + L-Glutamate | cytosol | 2.6.1.42 | WP_036960305.1 | -
Leucine transaminase | 2-Oxoglutarate + L-Leucine <=> 4-Methyl-2-oxopentanoate + L-Glutamate | cytosol | 2.6.1.67 | WP_036960305.1 | -
3-isopropylmalate dehydrogenase | 3-Carboxy-2-hydroxy-4-methylpentanoate + NAD+ => 3-Carboxy-4-methyl-2-oxopentanoate + H+ + NADH | cytosol | 1.1.1.85 | WP_028244766.1 | -
2-Oxo-4-methyl-3-carboxypentanoate decarboxylation | 3-Carboxy-4-methyl-2-oxopentanoate + H+ => 4-Methyl-2-oxopentanoate + CO2 | cytosol | 1.1.1.85 | none (spontaneous) | -
3-isopropylmalate dehydratase | 3-Carboxy-2-hydroxy-4-methylpentanoate <=> 2-Isopropylmaleate + H2O | cytosol | 4.2.1.33 | WP_028245075.1 and WP_084626996.1 | -
L-threonine deaminase | L-Threonine => 2-Oxobutanoate + Ammonium | cytosol | 4.3.1.19 | WP_028244870.1 | -
2-aceto-2-hydroxybutanoate synthase | 2-Oxobutanoate + H+ + Pyruvate => (S)-2-Aceto-2-hydroxybutanoate + CO2 | cytosol | 2.2.1.6 | WP_036961501.1 | -
Ketol-acid reductoisomerase (2-Acetolactate) | (S)-2-Aceto-2-hydroxybutanoate + H+ + NADPH <=> (R)-2,3-Dihydroxy-3-methylpentanoate + NADP+ | cytosol | 1.1.1.86 | WP_028244772.1 | -
Dihydroxy-acid dehydratase (2,3-dihydroxy-3-methylpentanoate) | (R)-2,3-Dihydroxy-3-methylpentanoate => (S)-3-Methyl-2-oxopentanoate + H2O | cytosol | 4.2.1.9 | WP_028244929.1 | -

Genes: WP_036961501.1, WP_028244773.1, WP_028244774.1, WP_028244929.1, WP_036960305.1, WP_028244766.1, WP_028245075.1, WP_084626996.1, WP_028244905.1, WP_028244772.1, WP_028244870.1

Subsystem: Valine, leucine, and isoleucine metabolism